Chloroalkane and chloroalkene degradation - Streptomyces parvus
KEGG pathway spaz00625
Organism: Streptomyces parvus (Prokaryotes > Bacteria > Actinomycetota > Streptomyces)
The steps and any description are KEGG's general ones. This genome's genes are matched to them by orthology.
Only part of this genome's gene assignments is listed here.
Class: Metabolism > Xenobiotics biodegradation and metabolism

Reactions:
  Chloroacetaldehyde => Chloroacetic acid. Chloroacetaldehyde + NAD+ + H2O <=> Chloroacetic acid + NADH + H+ (R05286, EC 1.2.1.3). Catalysed by aldehyde dehydrogenase (NAD+): ABXI76_13035, ABXI76_20450, ABXI76_27070.
  Chloroacetic acid => Glycolate. Chloroacetic acid + H2O <=> Glycolate + Hydrochloric acid (R05287, EC 3.8.1.2). Catalysed by 2-haloacid dehalogenase: ABXI76_12540.
  trans-3-Chloro-2-propene-1-ol => trans-3-Chloroallyl aldehyde. trans-3-Chloro-2-propene-1-ol + NAD+ <=> trans-3-Chloroallyl aldehyde + NADH + H+ (R05233, EC 1.1.1.1). Catalysed by S-(hydroxymethyl)glutathione dehydrogenase / alcohol dehydrogenase: ABXI76_30360.
  trans-3-Chloroallyl aldehyde => trans-3-Chloroacrylic acid. trans-3-Chloroallyl aldehyde + H2O <=> trans-3-Chloroacrylic acid + 2 H+ (R05237, EC 1.2.1.3). Catalysed by aldehyde dehydrogenase (NAD+): ABXI76_13035, ABXI76_20450, ABXI76_27070.
  cis-3-Chloro-2-propene-1-ol => cis-3-Chloroallyl aldehyde. cis-3-Chloro-2-propene-1-ol + NAD+ <=> cis-3-Chloroallyl aldehyde + NADH + H+ (R05234, EC 1.1.1.1). Catalysed by S-(hydroxymethyl)glutathione dehydrogenase / alcohol dehydrogenase: ABXI76_30360.
  cis-3-Chloroallyl aldehyde => cis-3-Chloroacrylic acid. cis-3-Chloroallyl aldehyde + H2O <=> cis-3-Chloroacrylic acid + 2 H+ (R05238, EC 1.2.1.3). Catalysed by aldehyde dehydrogenase (NAD+): ABXI76_13035, ABXI76_20450, ABXI76_27070.
